Organism: Ureibacillus acetophenoni. Proteins placed by automatic annotation (unreviewed entries).

Sub-pathway: L-glutamate from L-proline
Step 1 of 2: proline dehydrogenase (EC 1.5.5.2). Genes: SAMN05877842_11620 (A0A285UNJ7)
  L-proline + a quinone = (S)-1-pyrroline-5-carboxylate + a quinol + H(+) [RHEA:23784]
Step 2 of 2: L-glutamate gamma-semialdehyde dehydrogenase (EC 1.2.1.88). Genes: SAMN05877842_113108 (A0A285ULK0)
  L-glutamate 5-semialdehyde + NAD(+) + H2O = L-glutamate + NADH + 2 H(+) [RHEA:30235]

Pathway: L-proline degradation into L-glutamate (amino-acid degradation) in Ureibacillus acetophenoni.
